Organism: Phyllostachys edulis
Source: MapMan bin assignment (PLAZA 5.0)

Component RNPS1 (3):
PH02Gene06826, PH02Gene06827, PH02Gene07435

Component SRm160 (8):
PH02Gene00202, PH02Gene03519, PH02Gene26601, PH02Gene30934, PH02Gene33208, PH02Gene41932, PH02Gene43955, PH02Gene49630

Component PYM (2):
PH02Gene03462 PH02Gene27025

Component ACINUS (4):
PH02Gene43834, PH02Gene18202, PH02Gene47449, PH02Gene08524

Component PININ (2):
PH02Gene30414, PH02Gene18237

MapMan bin: Protein biosynthesis > mRNA quality control > Exon Junction complex (EJC) > peripheral components
Identifier: 17.3.1.2
Parent bin: Protein biosynthesis > mRNA quality control > Exon Junction complex (EJC)
Child terms with annotated genes: Protein biosynthesis > mRNA quality control > Exon Junction complex (EJC) > peripheral components > component RNPS1 (3); Protein biosynthesis > mRNA quality control > Exon Junction complex (EJC) > peripheral components > component SRm160 (8); Protein biosynthesis > mRNA quality control > Exon Junction complex (EJC) > peripheral components > component PYM (2); Protein biosynthesis > mRNA quality control > Exon Junction complex (EJC) > peripheral components > component ACINUS (4); Protein biosynthesis > mRNA quality control > Exon Junction complex (EJC) > peripheral components > component PININ (2)
